Phytohormone action > cytokinin > biosynthesis > cytokinin phosphoribohydrolase
Lotus japonicus, MapMan bin assignment (PLAZA 5.0)

Identifier: 11.4.1.2
Parent bin: Phytohormone action > cytokinin > biosynthesis

Genes assigned to this bin (9):
Lj1g0000436, Lj1g0005815, Lj1g0009468, Lj1g0015058, Lj3g0010427, Lj3g0010465, Lj3g0012953, Lj5g0001458, Lj5g0022513
